# RNA biosynthesis > transcriptional regulation > NF-Y transcription factor complex > component NF-YA

Organism: Coffea canephora
Source: MapMan bin assignment (PLAZA 5.0)

Genes assigned to this bin (8):
Cc00_g07300, Cc00_g19380, Cc02_g28060, Cc04_g01480, Cc06_g06710, Cc06_g16930, Cc08_g01380, Cc09_g08020

Identifier: 15.5.49.1
Parent bin: RNA biosynthesis > transcriptional regulation > NF-Y transcription factor complex
